Organism: Phialocephala subalpina. Proteins placed by automatic annotation (unreviewed entries).

Sub-pathway: dehydro-D-arabinono-1,4-lactone from D-arabinose
Step 2 of 2: D-arabinono-1,4-lactone oxidase (EC 1.1.3.37). Genes: PAC_18276 (A0A1L7XTS7)
  D-arabinono-1,4-lactone + O2 = dehydro-D-arabinono-1,4-lactone + H2O2 + H(+) [RHEA:23756]

Not placed at a step:
Other members. Genes: PAC_12492 (A0A1L7XC58), PAC_17937 (A0A1L7XST2)

Pathway: D-erythroascorbate biosynthesis (cofactor biosynthesis) in Phialocephala subalpina.
